Phospholipid metabolism in Yersinia canariae

Class: Lipid metabolism. Proteins placed by automatic annotation (unreviewed entries).

Member: acyl phosphate:glycerol-3-phosphate acyltransferase (EC 2.3.1.275). Genes: plsY (F0T03_18820, A0A857F2P9)
  an acyl phosphate + sn-glycerol 3-phosphate = a 1-acyl-sn-glycero-3-phosphate + phosphate [RHEA:34075]
Member: phosphate acyltransferase (EC 2.3.1.274). Genes: plsX (F0T03_09010, A0A857EYJ1)
  a fatty acyl-[ACP] + phosphate = an acyl phosphate + holo-[ACP] [RHEA:42292]
